Lipoprotein biosynthesis (diacylglyceryl transfer) in Caballeronia sordidicola

Class: Protein modification. Proteins placed by automatic annotation (unreviewed entries).

Member: phosphatidylglycerol--prolipoprotein diacylglyceryl transferase (EC 2.5.1.145). Genes: lgt (AWB64_03726, A0A158GWY8), lgt (BSU04_28775, A0A226WVD1), lgt (PAMC26510_16755, A0A242MFR8)
  L-cysteinyl-[prolipoprotein] + a 1,2-diacyl-sn-glycero-3-phospho-(1'-sn-glycerol) = an S-1,2-diacyl-sn-glyceryl-L-cysteinyl-[prolipoprotein] + sn-glycerol 1-phosphate + H(+) [RHEA:56712]
